Chorismate biosynthesis in Actinacidiphila yanglinensis

Class: Metabolic intermediate biosynthesis. Proteins placed by automatic annotation (unreviewed entries).

Sub-pathway: chorismate from D-erythrose 4-phosphate and phosphoenolpyruvate
Step 1 of 7: 3-deoxy-7-phosphoheptulonate synthase (EC 2.5.1.54). Genes: SAMN05216223_101516 (A0A1H5TGC2)
  D-erythrose 4-phosphate + phosphoenolpyruvate + H2O = 7-phospho-2-dehydro-3-deoxy-D-arabino-heptonate + phosphate [RHEA:14717]
Step 2 of 7: 3-dehydroquinate synthase (EC 4.2.3.4). Genes: aroB (SAMN05216223_109138, A0A1H6CLT4)
  7-phospho-2-dehydro-3-deoxy-D-arabino-heptonate = 3-dehydroquinate + phosphate [RHEA:21968]
Step 3 of 7: 3-dehydroquinate dehydratase (EC 4.2.1.10). Genes: aroQ (SAMN05216223_109139, A0A1H6CKW4)
  3-dehydroquinate = 3-dehydroshikimate + H2O [RHEA:21096]
Step 4 of 7: shikimate dehydrogenase (NADP(+)) (EC 1.1.1.25). Genes: aroE (SAMN05216223_113184, A0A1H6DB66)
  shikimate + NADP(+) = 3-dehydroshikimate + NADPH + H(+) [RHEA:17737]
Step 5 of 7: shikimate kinase (EC 2.7.1.71). Genes: aroK (SAMN05216223_109137, A0A1H6CLJ3)
  shikimate + ATP = 3-phosphoshikimate + ADP + H(+) [RHEA:13121]
Step 6 of 7: 3-phosphoshikimate 1-carboxyvinyltransferase (EC 2.5.1.19). Genes: aroA (SAMN05216223_102251, A0A1H5VCV1), aroA (SAMN05216223_103324, A0A1H5XMZ2)
  3-phosphoshikimate + phosphoenolpyruvate = 5-O-(1-carboxyvinyl)-3-phosphoshikimate + phosphate [RHEA:21256]
Step 7 of 7: chorismate synthase (EC 4.2.3.5). Genes: aroC (SAMN05216223_109136, A0A1H6CKX8)
  5-O-(1-carboxyvinyl)-3-phosphoshikimate = chorismate + phosphate [RHEA:21020]
